# beta-Alanine metabolism - Massilia forsythiae
KEGG pathway mfy00410
Organism: Massilia forsythiae (Prokaryotes > Bacteria > Betaproteobacteria > Massilia)
The steps and any description are KEGG's general ones. This genome's genes are matched to them by orthology.
Only part of this genome's gene assignments is listed here.
Class: Metabolism > Metabolism of other amino acids

Pyrimidine degradation, uracil => beta-alanine, thymine => 3-aminoisobutanoate (module M00046, complete in this genome):
1) Uracil <=> 5,6-Dihydrouracil. 5,6-Dihydrouracil + NAD+ <=> Uracil + NADH + H+ (R00977, EC 1.3.1.1). Catalysed by dihydropyrimidine dehydrogenase (NAD+) subunit PreT: HH212_03110; dihydropyrimidine dehydrogenase (NAD+) subunit PreA: preA (HH212_03105).
2) 5,6-Dihydrouracil <=> 3-Ureidopropionate. 5,6-Dihydrouracil + H2O <=> 3-Ureidopropionate (R02269, EC 3.5.2.2). Catalysed by dihydropyrimidinase: hydA (HH212_03095).
3) 3-Ureidopropionate <=> beta-Alanine. 3-Ureidopropionate + H2O <=> beta-Alanine + CO2 + Ammonia (R00905, EC 3.5.1.6). Catalysed by beta-ureidopropionase / N-carbamoyl-L-amino-acid hydrolase: HH212_03090.
4) New starting compound: Thymine => (R)-5,6-Dihydrothymine. (R)-5,6-Dihydrothymine + NAD+ <=> Thymine + NADH + H+ (R11026, EC 1.3.1.1). Catalysed by dihydropyrimidine dehydrogenase (NAD+) subunit PreT: HH212_03110; dihydropyrimidine dehydrogenase (NAD+) subunit PreA: preA.
5) (R)-5,6-Dihydrothymine => (R)-3-Ureidoisobutyrate. (R)-5,6-Dihydrothymine + H2O <=> (R)-3-Ureidoisobutyrate (R03055, EC 3.5.2.2). Catalysed by dihydropyrimidinase: hydA.
6) (R)-3-Ureidoisobutyrate => (R)-3-Amino-2-methylpropanoate. (R)-3-Ureidoisobutyrate + H2O <=> (R)-3-Amino-2-methylpropanoate + CO2 + Ammonia (R04666, EC 3.5.1.6). Catalysed by beta-ureidopropionase / N-carbamoyl-L-amino-acid hydrolase: HH212_03090.

Further reactions:
  Propanoyl-CoA <=> Propenoyl-CoA. Electron-transferring flavoprotein + Propanoyl-CoA <=> Reduced electron-transferring flavoprotein + Propenoyl-CoA (R04432, EC 1.3.8.1). Catalysed by butyryl-CoA dehydrogenase: HH212_08655.
  3-Oxopropanoate => Acetyl-CoA. 3-Oxopropanoate + CoA + NAD+ <=> Acetyl-CoA + CO2 + NADH + H+ (R00705, EC 1.2.1.18, 1.2.1.27). Catalysed by malonate-semialdehyde dehydrogenase (acetylating) / methylmalonate-semialdehyde dehydrogenase: HH212_03115.
  3-Oxopropanoate => Acetyl-CoA. 3-Oxopropanoate + CoA + NADP+ <=> Acetyl-CoA + CO2 + NADPH + H+ (R00706, EC 1.2.1.18). Catalysed by malonate-semialdehyde dehydrogenase (acetylating) / methylmalonate-semialdehyde dehydrogenase: HH212_03115.
  3-Oxopropanoate <=> beta-Alanine. L-Alanine + 3-Oxopropanoate <=> Pyruvate + beta-Alanine (R00907, EC 2.6.1.18). Catalysed by beta-alanine--pyruvate transaminase: HH212_03120.
  beta-Alanine => Pantothenate. ATP + (R)-Pantoate + beta-Alanine <=> AMP + Diphosphate + Pantothenate (R02473, EC 6.3.2.1). Catalysed by pantoate--beta-alanine ligase: HH212_16585.
  3-Aminopropanal => beta-Alanine. 3-Aminopropanal + NAD+ + H2O <=> beta-Alanine + NADH + H+ (R00904, EC 1.2.1.3). Catalysed by aldehyde dehydrogenase (NAD+): HH212_03190.
  4-Aminobutyraldehyde => 4-Aminobutanoate. 4-Aminobutyraldehyde + NAD+ + H2O <=> 4-Aminobutanoate + NADH + H+ (R02549, EC 1.2.1.3). Catalysed by aldehyde dehydrogenase (NAD+): HH212_03190.

Modules complete in this genome:
  Pyrimidine degradation, uracil => beta-alanine, thymine => 3-aminoisobutanoate (M00046)
